Pathway: Biosynthesis of various plant secondary metabolites - Enterobacter sp. FY-07
KEGG pathway enf00999
Organism: Enterobacter sp. FY-07 (Prokaryotes > Bacteria > Enterobacteria > Enterobacter)
Projected from a reference pathway through KEGG orthologs, so not all of it need apply to this organism.
Class: Metabolism > Biosynthesis of other secondary metabolites

Reactions:
* L-Methionine => S-Adenosyl-L-methionine. Orthophosphate + Diphosphate + S-Adenosyl-L-methionine <=> ATP + L-Methionine + H2O (R00177, EC 2.5.1.6). Catalysed by S-adenosylmethionine synthetase: AKI40_0820.
* cis-beta-D-Glucosyl-2-hydroxycinnamate => cis-2-Hydroxycinnamate. cis-beta-D-Glucosyl-2-hydroxycinnamate + H2O <=> cis-2-Hydroxycinnamate + D-Glucose (R04998, EC 3.2.1.21). Catalysed by beta-glucosidase: AKI40_1687.
* 3-Dehydroshikimate => 3,5-Dehydroshikimate. 3-Dehydroshikimate + NADP+ <=> 3,5-Dehydroshikimate + NADPH + H+ (R12885, EC 1.1.1.25). Catalysed by shikimate dehydrogenase: aroE (AKI40_0511).

Compounds on the reference map, across all species:
S-Adenosyl-L-methionine; Acetyl-CoA; Oxaloacetate; L-Aspartate; L-Methionine; Phosphoenolpyruvate; L-Tryptophan; L-Phenylalanine; L-Tyrosine; Malonyl-CoA; Anthranilate; Agmatine; p-Coumaroyl-CoA; Chorismate; Prephenate; Caffeoyl-CoA; Geranylgeranyl diphosphate; Feruloyl-CoA; trans-Cinnamate; trans,trans-Farnesyl diphosphate; Indole; Shikimate; Coniferyl alcohol; Squalene; Bergaptol; Xanthotoxol; (S)-2,3-Epoxysqualene; 1-O-Galloyl-beta-D-glucose; 3-(2-Hydroxyphenyl)propanoate; Gallate; Scopolin; Bergapten; Scopoletin; trans-2-Hydroxycinnamate; Xanthotoxin; Isopimpinellin; Dihydrocoumarin; 3-Dehydroshikimate; 5-Hydroxyxanthotoxin; Indoleglycerol phosphate; p-Coumaroylagmatine; Pentagalloylglucose; DIMBOA-glucoside; trans-beta-D-Glucosyl-2-hydroxycinnamate; Nicotianamine; (+)-Pinoresinol; cis-2-Hydroxycinnamate; cis-beta-D-Glucosyl-2-hydroxycinnamate; Coumarin; Zeaxanthin; Dronabinol; Cannabidiol; Gramine; Hordatine A; Hordatine B; Crocetin; Crocin; beta-Amyrin; Echinocystic acid; Ginsenoside Rg1; Quillaic acid; Angelicin; Esculetin; Fraxetin; Marmesin; Psoralen; Scoparone; Umbelliferone; Deoxypodophyllotoxin; Dihydroanhydropodorhizol; Lariciresinol; Matairesinol; Cannabidiolic acid; Podophyllotoxin; 3-Hydroxyindolin-2-one; Indolin-2-one; 2'-Deoxymugineic acid; 3''-Deamino-3''-oxonicotianamine; Mugineic acid; 3-Epihydroxymugineic acid; 3-Epihydroxy-2'-deoxymugineic acid; HBOA; DIBOA; DIBOA-glucoside; Picrocrocin; Safranal; Oleanolic acid; trans-Crocetin (beta-D-glucosyl) (beta-D-gentibiosyl) ester; TRIBOA-glucoside; Isoscopoletin; Osthenol; Demethylsuberosin; Secoisolariciresinol; Feruloylagmatine; (+)-Columbianetin; Crocetin dialdehyde; (3S)-3-Hydroxycyclocitral; Dammarenediol-II; beta-D-Glucosyl crocetin; Bis(beta-D-glucosyl) crocetin; beta-D-Gentiobiosyl crocetin; Cannabigerolate; 3,5,7-Trioxododecanoyl-CoA; 2,4-Dihydroxy-6-pentylbenzoate; (-)-Lariciresinol; (-)-Pinoresinol; (+)-Secoisolariciresinol; Ginsenoside Rb1; Protopanaxadiol; Protopanaxatriol; Ginsenoside Rd; Ginsenoside Rg3; Ginsenoside F2; Ginsenoside F1; beta-Citraurin; Bursehernin; (-)-5'-Demethylyatein; Pluviatolide; 6-Hydroxyferuloyl-CoA; 3-(Aminomethyl)indole; (1H-Indol-3-yl)-N-methylmethanamine; Delta9-Tetrahydrocannabinolate; Sideretin; 2,4-Dihydroxycinnamoyl-CoA; Ginsenoside C-K; (20S)-Ginsenoside Rh2; Ginsenoside Rh1; Bergamottin; Epoxybergamottin; 6',7'-Dihydroxybergamottin; 3,5-Dehydroshikimate; 5,8-Dihydroxypsoralen; 8-Hydroxybergapten; 6,7,8-Trihydroxycoumarin; Quillaic acid 3-O-beta-D-glucuronide; Quillaic acid 3-O-beta-D-galactosyl-1,2-beta-D-glucuronide; Quillaic acid 3-O-beta-D-xylosyl-1,3-(beta-D-galactosyl-1,2)-beta-D-glucuronide; Quillaic acid 3-O-alpha-L-rhamnosyl-1,3-(beta-D-galactosyl-1,2)-beta-D-glucuronide; Quillaic acid 3-O-beta-D-xylosyl-1,3-(beta-D-galactosyl-1,2)-beta-D-glucuronide-28-O-beta-D-fucoside; Quillaic acid 3-O-alpha-L-rhamnosyl-1,3-(beta-D-galactosyl-1,2)-beta-D-glucuronide-28-O-beta-D-fucoside; Quillaic acid 3-O-beta-D-xylosyl-1,3-(beta-D-galactosyl-1,2)-beta-D-glucuronide-28-O-alpha-L-rhamnosyl-1,2-beta-D-fucoside; Quillaic acid 3-O-alpha-L-rhamnosyl-1,3-(beta-D-galactosyl-1,2)-beta-D-glucuronide-28-O-alpha-L-rhamnosyl-1,2-beta-D-fucoside; Quillaic acid 3-O-beta-D-xylosyl-1,3-(beta-D-galactosyl-1,2)-beta-D-glucuronide-28-O-beta-D-xylosyl-1,4-alpha-L-rhamnosyl-1,2-beta-D-fucoside; Quillaic acid 3-O-alpha-L-rhamnosyl-1,3-(beta-D-galactosyl-1,2)-beta-D-glucuronide-28-O-beta-D-xylosyl-1,4-alpha-L-rhamnosyl-1,2-beta-D-fucoside; Quillaic acid 3-O-beta-D-xylosyl-1,3-(beta-D-galactosyl-1,2)-beta-D-glucuronide-28-O-beta-D-xylosyl-1,3-beta-D-xylosyl-1,4-alpha-L-rhamnosyl-1,2-beta-D-fucoside; Quillaic acid 3-O-alpha-L-rhamnosyl-1,3-(beta-D-galactosyl-1,2)-beta-D-glucuronide-28-O-beta-D-xylosyl-1,3-beta-D-xylosyl-1,4-alpha-L-rhamnosyl-1,2-beta-D-fucoside; Quillaic acid 3-O-beta-D-xylosyl-1,3-(beta-D-galactosyl-1,2)-beta-D-glucuronide-28-O-beta-D-apiosyl-1,3-beta-D-xylosyl-1,4-alpha-L-rhamnosyl-1,2-beta-D-fucoside; Quillaic acid 3-O-alpha-L-rhamnosyl-1,3-(beta-D-galactosyl-1,2)-beta-D-glucuronide-28-O-beta-D-apiosyl-1,3-beta-D-xylosyl-1,4-alpha-L-rhamnosyl-1,2-beta-D-fucoside; Quillaic acid 3-O-beta-D-xylosyl-1,3-(beta-D-galactosyl-1,2)-beta-D-glucuronide 28-O-beta-D-apiosyl-1,3-beta-D-xylosyl-1,4-(beta-D-glucosyl-1,3)-alpha-L-rhamnosyl-1,2-(alpha-L-rhamnosyl-1,3)-4-O-acetyl-beta-D-fucoside

Related pathways:
* Glycolysis / Gluconeogenesis; Citrate cycle (TCA cycle); Cysteine and methionine metabolism; Phenylalanine, tyrosine and tryptophan biosynthesis; Terpenoid backbone biosynthesis
